Pathway: Homologous recombination - Microbacterium jiangjiandongii
KEGG pathway mji03440
Organism: Microbacterium jiangjiandongii (Prokaryotes > Bacteria > Actinomycetota > Microbacterium)
The steps and any description are KEGG's general ones. This genome's genes are matched to them by orthology.
Only part of this genome's gene assignments is listed here.
Class: Genetic Information Processing > Replication and repair

[Genes]
  ruvC (QNO14_06355): crossover junction endodeoxyribonuclease RuvC [K01159; EC 3.1.21.10]
  dnaB (QNO14_15195): replicative DNA helicase [K02314; EC 5.6.2.3]
  dnaG (QNO14_07075): DNA primase [K02316; EC 2.7.7.101]
  polA (QNO14_06060): DNA polymerase I [K02335; EC 2.7.7.7]
  dnaE (QNO14_05325): DNA polymerase III subunit alpha [K02337; EC 2.7.7.7]
  dnaN (QNO14_00010): DNA polymerase III subunit beta [K02338; EC 2.7.7.7]
  ruvB (QNO14_06340): holliday junction DNA helicase RuvB [K03551; EC 5.6.2.4]
  recA (QNO14_04455): recombination protein RecA [K03553]
  recO (QNO14_07105): DNA repair protein RecO (recombination protein O) [K03584]
  recF (QNO14_00015): DNA replication and repair protein RecF [K03629]
  recN (QNO14_04685): DNA repair protein RecN (Recombination protein N) [K03631]
  recQ (QNO14_00660): ATP-dependent DNA helicase RecQ [K03654; EC 5.6.2.4]
  QNO14_02675: 3'-5' exonuclease [K03657; EC 5.6.2.4]
